CTP biosynthesis via de novo pathway in Micromonospora craniellae

Class: Pyrimidine metabolism. Proteins placed by automatic annotation (unreviewed entries).

Sub-pathway: UDP from UMP (UMPK route)
Step 1 of 1: UMP kinase (EC 2.7.4.22). Genes: pyrH (D0Q02_04730, A0A372G4Y4)
  UMP + ATP = UDP + ADP [RHEA:24400]

Sub-pathway: CTP from UDP
Step 2 of 2: CTP synthase (glutamine hydrolyzing) (EC 6.3.4.2). Genes: pyrG (D0Q02_25160, A0A372FTF0)
  UTP + L-glutamine + ATP + H2O = CTP + L-glutamate + ADP + phosphate + 2 H(+) [RHEA:26426]
  L-glutamine + H2O = L-glutamate + NH4(+) [RHEA:15889]
  UTP + NH4(+) + ATP = CTP + ADP + phosphate + 2 H(+) [RHEA:16597]
